Lysine metabolism in Bacillus manliponensis JCM 15802
Subsystem of EMBL GEMs Bacillus manliponensis JCM 15802, a genome-scale metabolic model of Bacillus manliponensis JCM 15802. It holds 6 reactions and 4 genes.
The model file names no subsystems; reactions are grouped by the subsystem or pathway that their identifiers have in BiGG, VMH, KEGG or MetaCyc, so a group may be only a fragment of its pathway.

- L-Lysine + O2 => CO2 + H+ + H2O + 5-Aminopentanamide in the cytosol. Lysine oxygenase (EC 1.13.12.2), encoded by WP_034638226.1.
- H2O + 5-Aminopentanamide => 5-Aminopentanoate + Ammonia in the cytosol. APENTAMAH (EC 3.5.1.30), no gene assigned.
- 2-Oxoglutarate + 5-Aminopentanoate <=> L-Glutamate + 5-Oxopentanoate in the cytosol. 5-aminopentanoate:2-oxoglutarate aminotransferase (EC 2.6.1.48), encoded by WP_034640888.1.
- H2O + NAD+ + 5-Oxopentanoate => 2 H+ + NADH + Glutarate in the cytosol. Glutarate-semialdehyde:NAD+ oxidoreductase (EC 1.2.1.20), encoded by WP_034635111.1 or WP_034639022.1.
- ATP + CoA + Glutarate => ADP + Phosphate + Glutaryl-CoA in the cytosol. Glutaryl-CoA synthetase (EC 6.2.1.6), no gene assigned.
- FAD + H+ + Glutaryl-CoA => Crotonoyl-CoA + CO2 + FADH2 in the cytosol. Glutaryl-CoA dehydrogenase (citosol) (EC 1.3.99.7), no gene assigned.